A KEGG organism pathway
Organism: Campylobacter rectus (Prokaryotes > Bacteria > Campylobacterota > Campylobacter)
Genes are placed on KEGG's reference pathway by orthology. The organism may not use every step.

Reaction sequence 1 (genes listed for only part of it)
1) Acetyl-CoA + Oxaloacetate <=> Citrate. Citrate + CoA <=> Acetyl-CoA + H2O + Oxaloacetate (R00351, EC 2.3.3.1). Catalysed by citrate synthase: gltA (CRECT_0220).
2) Citrate <=> cis-Aconitate. Citrate <=> cis-Aconitate + H2O (R01325, EC 4.2.1.3). Catalysed by aconitate hydratase 2 / 2-methylisocitrate dehydratase: acnB (CRECT_1257).
3) cis-Aconitate <=> Isocitrate. Isocitrate <=> cis-Aconitate + H2O (R01900, EC 4.2.1.3). Catalysed by aconitate hydratase 2 / 2-methylisocitrate dehydratase: acnB.
4) Isocitrate => Glyoxylate. Reaction R00479. No gene is listed for this step.
5) Acetyl-CoA + Glyoxylate => (S)-Malate. Reaction R00472 or R00473 then R10612. No gene is listed for this step.
6) (S)-Malate <=> Oxaloacetate. (S)-Malate + NAD+ <=> Oxaloacetate + NADH + H+ (R00342, EC 1.1.1.37). Catalysed by malate dehydrogenase: mdh (CRECT_1217).

Further reactions
2-Phosphoglycolate => Glycolate. 2-Phosphoglycolate + H2O <=> Glycolate + Orthophosphate (R01334, EC 3.1.3.18). Catalysed by phosphoglycolate phosphatase: CRECT_0379, CRECT_1008.
Glycolate + Oxygen <=> Glyoxylate + Hydrogen peroxide (R00475, EC 1.1.3.15). Catalysed by glycolate dehydrogenase FAD-linked subunit: CRECT_0817; glycolate dehydrogenase iron-sulfur subunit: CRECT_1827.
Glycine => L-Serine. 5,10-Methylenetetrahydrofolate + Glycine + H2O <=> Tetrahydrofolate + L-Serine (R00945, EC 2.1.2.1). Catalysed by glycine hydroxymethyltransferase: glyA (CRECT_0452).
Formate <=> CO2. Formate + NAD+ <=> H+ + CO2 + NADH (R00519, EC 1.17.1.9). Catalysed by formate dehydrogenase major subunit: fdhF (CRECT_0285), fdhA (CRECT_0707); formate dehydrogenase iron-sulfur subunit: fdhG (CRECT_0286), fdhB (CRECT_0708); formate dehydrogenase subunit gamma: fdhC (CRECT_0334), CRECT_1021, CRECT_1407.
Glycolate => Glyoxylate. Glycolate + Acceptor <=> Glyoxylate + Reduced acceptor (R00476, EC 1.1.99.14). Catalysed by glycolate dehydrogenase FAD-linked subunit: CRECT_0817; glycolate dehydrogenase iron-sulfur subunit: CRECT_1827.
L-Glutamate => L-Glutamine. ATP + L-Glutamate + Ammonia <=> ADP + Orthophosphate + L-Glutamine (R00253, EC 6.3.1.2). Catalysed by glutamine synthetase: glnA (CRECT_1515).
D-Glycerate => 2-Phospho-D-glycerate. D-Glycerate + ATP <=> 2-Phospho-D-glycerate + ADP (R08572, EC 2.7.1.165). Catalysed by glycerate 2-kinase: garK (CRECT_0193).
(R,R)-Tartaric acid <=> Oxaloacetate. (R,R)-Tartaric acid <=> Oxaloacetate + H2O (R00339, EC 4.2.1.32). Catalysed by L(+)-tartrate dehydratase alpha subunit: ttdA (CRECT_2015); L(+)-tartrate dehydratase beta subunit: ttdB (CRECT_2016).

Compounds on the reference map, across all species
Oxygen; CO2; Ammonia; Pyruvate; Acetyl-CoA; L-Glutamate; 2-Oxoglutarate; Hydrogen peroxide; Acetate; Oxaloacetate; Glycine; Succinate; Glyoxylate; Formate; L-Glutamine; L-Serine; Succinyl-CoA; Propanoyl-CoA; Glycerone phosphate; Butanoyl-CoA; (S)-Malate; Citrate; Glycolate; Hydroxypyruvate; 3-Phospho-D-glycerate; Oxalate; D-Glycerate; Glycolaldehyde; Isocitrate; Oxalyl-CoA; Acetoacetyl-CoA; cis-Aconitate; meso-Tartaric acid; 2-Phospho-D-glycerate; (S)-Methylmalonyl-CoA; Formyl-CoA; Crotonoyl-CoA; Pentanoyl-CoA; (R,R)-Tartaric acid; Dihydroxyfumarate; 2-Phosphoglycolate; 4-Hydroxy-2-oxoglutarate; 2-Hydroxy-3-oxopropanoate; D-Ribulose 1,5-bisphosphate; (R)-Methylmalonyl-CoA; Ethylene glycol; Mesaconate; 3-Ethylmalate; 3-Oxalomalate; 3-Propylmalate; Formyl phosphate; 2-Hydroxy-3-oxoadipate; 2-Hydroxy-3-oxosuccinate; trans-2,3-Epoxysuccinate; (R)-3-Hydroxybutanoyl-CoA; L-threo-3-Methylaspartate; L-Malyl-CoA; L-erythro-3-Methylmalyl-CoA; 2-Methylfumaryl-CoA; N-Formylderivatives; (2S)-Ethylmalonyl-CoA; (2S)-Methylsuccinyl-CoA; (2R)-Ethylmalonyl-CoA; D-Ribulose 1-phosphate

The pathway described above: Glyoxylate and dicarboxylate metabolism - Campylobacter rectus
KEGG pathway crx00630
Class: Metabolism > Carbohydrate metabolism

Related pathways
Glycolysis / Gluconeogenesis; Citrate cycle (TCA cycle); Pentose phosphate pathway; Ascorbate and aldarate metabolism; Fatty acid degradation; Purine metabolism; Alanine, aspartate and glutamate metabolism; Glycine, serine and threonine metabolism; Pyruvate metabolism; Carbon fixation by Calvin cycle; Vitamin B6 metabolism; Nitrogen metabolism
